Oxidative Phosphorylation in Grimontia indica AK16
Subsystem of EMBL GEMs Grimontia indica AK16, a genome-scale metabolic model of Grimontia indica AK16. It holds 29 reactions and 43 genes.
The model file names no subsystems; reactions are grouped by the subsystem or pathway that their identifiers have in BiGG, VMH, KEGG or MetaCyc, so a group may be only a fragment of its pathway.

1. Cytochrome oxidase bd (ubiquinol-8: 2 protons)
   2 H+ [cytosol] + 0.5 O2 [cytosol] + Ubiquinol-8 [cytosol] → H2O [cytosol] + Ubiquinone-8 [cytosol] + 2 H+ [extracellular space]
   Genes: WP_002538445.1 and WP_002538446.1

2. Cytochrome oxidase bd (ubiquinol-8: 2 protons) (periplasm)
   2 H+ [cytosol] + 0.5 O2 [cytosol] + Ubiquinol-8 [cytosol] → H2O [cytosol] + Ubiquinone-8 [cytosol] + 2 H+ [periplasm]
   Genes: (WP_002538445.1 and WP_002538446.1) or (WP_002538450.1 and WP_002538451.1)

3. Glycerol-3-phosphate dehydrogenase (ubiquinone-8)
   Glycerol 3-phosphate + Ubiquinone-8 → Dihydroxyacetone phosphate + Ubiquinol-8  (cytosol)
   Genes: WP_002535410.1

4. Glucose dehydrogenase (ubiquinone-8 as acceptor) (periplasm)
   Ubiquinone-8 [cytosol] + D-Glucose [periplasm] + H2O [periplasm] → Ubiquinol-8 [cytosol] + D-Gluconate [periplasm] + H+ [periplasm]
   Genes: WP_002540038.1

5. L-Lactate dehydrogenase (ubiquinone), EC 1.1.2.3
   L-Lactate + Ubiquinone-8 → Pyruvate + Ubiquinol-8  (cytosol)
   Genes: WP_002537185.1 and WP_002537187.1 and WP_002537189.1

6. NADH dehydrogenase (ubiquinone-8 )
   H+ + NADH + Ubiquinone-8 → NAD+ + Ubiquinol-8  (cytosol)
   Genes: WP_002540495.1 or WP_002540735.1

7. NADPH Quinone Reductase (Ubiquinone-8)
   H+ + NADPH + Ubiquinone-8 → NADP+ + Ubiquinol-8  (cytosol)
   Genes: WP_002541848.1 or WP_039850227.1

8. NAD transhydrogenase, EC 1.6.1.3
   NAD+ + NADPH → NADH + NADP+  (cytosol)
   Genes: WP_039850161.1 or (WP_002535896.1 and WP_002535898.1)

9. Nitrite Reductase (NADH), EC 1.7.1.4
   5 H+ + 3 NADH + Nitrite → 2 H2O + 3 NAD+ + Ammonium  (cytosol)
   Genes: WP_002540180.1 and WP_002540181.1

10. Succinate dehyrdogenase
   FADH2 + Ubiquinone-8 → FAD + Ubiquinol-8  (cytosol)
   Genes: WP_002539565.1 and WP_002539566.1 and WP_002539568.1 and WP_002539569.1

11. Tetrathionate Dehydrogenase ubiquinone 8  periplasm
   Ubiquinol-8 [cytosol] + Tetrathionate [periplasm] → Ubiquinone-8 [cytosol] + 2 H+ [periplasm] + 2 Thiosulfate [periplasm]

12. NAD(P) transhydrogenase, EC 1.6.1.1
   NADH [cytosol] + NADP+ [cytosol] + 2 H+ [extracellular space] → 2 H+ [cytosol] + NAD+ [cytosol] + NADPH [cytosol]
   Genes: WP_002535896.1 and WP_002535898.1

13. NAD(P) transhydrogenase (periplasm), EC 1.6.1.1
   NADH [cytosol] + NADP+ [cytosol] + 2 H+ [periplasm] → 2 H+ [cytosol] + NAD+ [cytosol] + NADPH [cytosol]
   Genes: WP_002535896.1 and WP_002535898.1

14. Thioredoxin reductase (NADPH), EC 1.8.1.9
   H+ + NADPH + Oxidized thioredoxin → NADP+ + Reduced thioredoxin  (cytosol)
   Genes: WP_002538596.1 or WP_002539163.1 or (WP_002535469.1 and WP_002539163.1) or (WP_002538596.1 and WP_002539163.1)

15. CYO1b
   0.5 O2 + 2 Ferrocytochrome c C42H53FeN8O6S2 → H2O + 2 Ferricytochrome c  (cytosol)
   Genes: (WP_002535391.1 and WP_002535392.1 and WP_002535394.1 and WP_002535397.1) or (WP_002537144.1 and WP_002537146.1 and WP_002537147.1 and WP_002537148.1)

16. CYO1 KT
   2 H+ [cytosol] + Ubiquinol-8 [cytosol] + 2 Ferricytochrome c [cytosol] → Ubiquinone-8 [cytosol] + 2 H+ [periplasm] + 2 Ferrocytochrome c C42H53FeN8O6S2 [cytosol]
   Genes: WP_002537336.1 and WP_002537338.1 and WP_002537340.1

17. Cytochrome oxidase bd (menaquinol-8: 2 protons) (periplasm)
   2 H+ [cytosol] + Menaquinol 8 [cytosol] + 0.5 O2 [cytosol] → H2O [cytosol] + Menaquinone 8 [cytosol] + 2 H+ [periplasm]
   Genes: WP_002538445.1 and WP_002538446.1

18. L-Lactate dehydrogenase (menaquinone), EC 1.1.2.3
   L-Lactate + Menaquinone 8 → Menaquinol 8 + Pyruvate  (cytosol)
   Genes: WP_002537185.1 and WP_002537187.1 and WP_002537189.1

19. Trimethylamine N-oxide reductase (menaquinol 8)
   Menaquinol 8 [cytosol] + H+ [extracellular space] + Trimethylamine N-oxide [extracellular space] → Menaquinone 8 [cytosol] + H2O [extracellular space] + Trimethylamine [extracellular space]
   Genes: WP_002535131.1 and WP_039849377.1

20. NADH dehydrogenase (menaquinone-8 & 0 protons)
   H+ + Menaquinone 8 + NADH → Menaquinol 8 + NAD+  (cytosol)
   Genes: WP_002537961.1 or WP_002540495.1

21. Trimethylamine N-oxide reductase (menaquinol 8) (periplasm)
   Menaquinol 8 [cytosol] + H+ [periplasm] + Trimethylamine N-oxide [periplasm] → Menaquinone 8 [cytosol] + H2O [periplasm] + Trimethylamine [periplasm]
   Genes: WP_002535131.1 and WP_039849377.1

22. NADPH Quinone Reductase (Menaquinone-8)
   H+ + Menaquinone 8 + NADPH → Menaquinol 8 + NADP+  (cytosol)
   Genes: WP_002537961.1 or WP_002541848.1

23. Dimethyl sulfoxide reductase (Demethylmenaquinol 8) (periplasm)
   2-Demethylmenaquinol 8 [cytosol] + Dimethyl sulfoxide [periplasm] → 2-Demethylmenaquinone 8 [cytosol] + Dimethyl sulfide [periplasm] + H2O [periplasm]

24. NADH dehydrogenase (demethylmenaquinone-8 & 0 protons)
   2-Demethylmenaquinone 8 + H+ + NADH → 2-Demethylmenaquinol 8 + NAD+  (cytosol)
   Genes: WP_002540495.1

25. Trimethylamine N-oxide reductase (demethylmenaquinol 8)
   2-Demethylmenaquinol 8 [cytosol] + H+ [extracellular space] + Trimethylamine N-oxide [extracellular space] → 2-Demethylmenaquinone 8 [cytosol] + H2O [extracellular space] + Trimethylamine [extracellular space]
   Genes: WP_002535131.1 and WP_039849377.1

26. NADPH Quinone Reductase (2-Demethylmenaquinone-8)
   2-Demethylmenaquinone 8 + H+ + NADPH → 2-Demethylmenaquinol 8 + NADP+  (cytosol)
   Genes: WP_002541848.1

27. Trimethylamine N-oxide reductase (demethylmenaquinol 8) (periplasm)
   2-Demethylmenaquinol 8 [cytosol] + H+ [periplasm] + Trimethylamine N-oxide [periplasm] → 2-Demethylmenaquinone 8 [cytosol] + H2O [periplasm] + Trimethylamine [periplasm]
   Genes: WP_002535131.1 and WP_039849377.1

28. Fumarate reductase
   Fumarate + Ubiquinol-8 → Ubiquinone-8 + Succinate  (cytosol)
   Genes: WP_002535610.1 and WP_002535611.1 and WP_002535612.1 and WP_002535614.1

29. Succinate dehydrogenase (irreversible)
   Ubiquinone-8 + Succinate → Fumarate + Ubiquinol-8  (cytosol)
   Genes: WP_002539565.1 and WP_002539566.1 and WP_002539568.1 and WP_002539569.1